FMN biosynthesis in Pseudomonas fulva 12-X

Class: Cofactor biosynthesis. Proteins placed by automatic annotation (unreviewed entries).

Sub-pathway: FMN from riboflavin (ATP route)
Step 1 of 1: riboflavin kinase (EC 2.7.1.26); FAD synthase (EC 2.7.7.2). Genes: Psefu_0738 (F6AK70)
  riboflavin + ATP = FMN + ADP + H(+) [RHEA:14357]
  FMN + ATP + H(+) = FAD + diphosphate [RHEA:17237]
